# Cpne8
Organism: Rattus norvegicus (translated from human by orthology)
Identifier: B5DEX3

Regulation collected from pathway and interaction resources:
- A6J4J4 acts on Cpne8 [SPIKE; PMID 17525332]
- Foxp3 regulates transcription of Cpne8 [HTRIdb; PMID 20554955]